Phospholipid metabolism in Massiliimalia timonensis

Class: Lipid metabolism. Proteins placed by automatic annotation (unreviewed entries).

Member: acyl phosphate:glycerol-3-phosphate acyltransferase (EC 2.3.1.275). Genes: plsY (H8702_04710, A0A8J6TYT5)
  an acyl phosphate + sn-glycerol 3-phosphate = a 1-acyl-sn-glycero-3-phosphate + phosphate [RHEA:34075]
Member: phosphate acyltransferase (EC 2.3.1.274). Genes: plsX (H8702_03075, A0A8J6TR20)
  a fatty acyl-[ACP] + phosphate = an acyl phosphate + holo-[ACP] [RHEA:42292]
